Pathway: Riboflavin metabolism - Gossypium arboreum (tree cotton)
KEGG pathway gab00740
Organism: Gossypium arboreum (tree cotton) (Eukaryotes > Plants > Eudicots > Mallow family)
Genes are placed on KEGG's reference pathway by orthology. The organism may not use every step.
Class: Metabolism > Metabolism of cofactors and vitamins

Riboflavin biosynthesis, plants and bacteria, GTP => riboflavin/FMN/FAD (module M00125, complete in this genome):
(1) GTP => 2,5-Diamino-6-(5-phospho-D-ribosylamino)pyrimidin-4(3H)-one. GTP + 4 H2O <=> Formate + 2,5-Diamino-6-(5-phospho-D-ribosylamino)pyrimidin-4(3H)-one + 2 Orthophosphate (R00425, EC 3.5.4.25). Catalysed by 3,4-dihydroxy 2-butanone 4-phosphate synthase / GTP cyclohydrolase II: 108460930, 108463023, 108476409.
(2) 2,5-Diamino-6-(5-phospho-D-ribosylamino)pyrimidin-4(3H)-one => 5-Amino-6-(5'-phosphoribosylamino)uracil. 2,5-Diamino-6-(5-phospho-D-ribosylamino)pyrimidin-4(3H)-one + H2O <=> 5-Amino-6-(5'-phosphoribosylamino)uracil + Ammonia (R03459, EC 3.5.4.26). Catalysed by diaminohydroxyphosphoribosylaminopyrimidine deaminase / 5-amino-6-(5-phosphoribosylamino)uracil reductase: 108467850, 108469593.
(3) 5-Amino-6-(5'-phosphoribosylamino)uracil => 5-Amino-6-(5'-phospho-D-ribitylamino)uracil. 5-Amino-6-(5'-phospho-D-ribitylamino)uracil + NADP+ <=> 5-Amino-6-(5'-phosphoribosylamino)uracil + NADPH + H+ (R03458, EC 1.1.1.193). Catalysed by diaminohydroxyphosphoribosylaminopyrimidine deaminase / 5-amino-6-(5-phosphoribosylamino)uracil reductase: 108467850, 108469593.
(4) 5-Amino-6-(5'-phospho-D-ribitylamino)uracil => 5-Amino-6-(1-D-ribitylamino)uracil. 5-Amino-6-(5'-phospho-D-ribitylamino)uracil + H2O <=> 5-Amino-6-(1-D-ribitylamino)uracil + Orthophosphate (R07280, EC 3.1.3.104). Catalysed by FMN hydrolase / 5-amino-6-(5-phospho-D-ribitylamino)uracil phosphatase: 108463905; 5-amino-6-(5-phospho-D-ribitylamino)uracil phosphatase: 108461527, 108480676.
(5) New starting compound: D-Ribulose 5-phosphate => L-3,4-Dihydroxybutan-2-one 4-phosphate. D-Ribulose 5-phosphate <=> L-3,4-Dihydroxybutan-2-one 4-phosphate + Formate (R07281, EC 4.1.99.12). Catalysed by 3,4-dihydroxy 2-butanone 4-phosphate synthase / GTP cyclohydrolase II: 108460930, 108463023, 108476409.
(6) 5-Amino-6-(1-D-ribitylamino)uracil + L-3,4-Dihydroxybutan-2-one 4-phosphate => 6,7-Dimethyl-8-(D-ribityl)lumazine. 5-Amino-6-(1-D-ribitylamino)uracil + L-3,4-Dihydroxybutan-2-one 4-phosphate <=> 6,7-Dimethyl-8-(D-ribityl)lumazine + 2 H2O + Orthophosphate (R04457, EC 2.5.1.78). Catalysed by 6,7-dimethyl-8-ribityllumazine synthase: 108454351, 108458155.
(7) 6,7-Dimethyl-8-(D-ribityl)lumazine => Riboflavin. 2 6,7-Dimethyl-8-(D-ribityl)lumazine <=> Riboflavin + 5-Amino-6-(1-D-ribitylamino)uracil (R00066, EC 2.5.1.9). Catalysed by riboflavin synthase: 108454195.
(8) Riboflavin => FMN. ATP + Riboflavin <=> ADP + FMN (R00549, EC 2.7.1.26). Catalysed by riboflavin kinase / FMN hydrolase: 108450678.
(9) FMN => FAD. ATP + FMN <=> Diphosphate + FAD (R00161, EC 2.7.7.2). Catalysed by FAD synthetase: 108458311.

Further reactions:
FMN => Riboflavin. FMN + H2O <=> Riboflavin + Orthophosphate (R00548, EC 3.1.3.102, 3.1.3.2). Catalysed by tartrate-resistant acid phosphatase type 5: 108451151, 108455770, 108464910, 108474896, 108478124, 108480616; FMN hydrolase / 5-amino-6-(5-phospho-D-ribitylamino)uracil phosphatase: 108463905; riboflavin kinase / FMN hydrolase: 108450678.
FAD => FMN. FAD + H2O <=> AMP + FMN (R00160, EC 3.6.1.18, 3.6.1.9). Catalysed by ectonucleotide pyrophosphatase/phosphodiesterase family member 1/3: 108486687, 108486746; ADP-ribose/FAD diphosphatase: 108456960, 108474919.
Prenol => Dimethylallyl phosphate. Prenol + ATP <=> Dimethylallyl phosphate + ADP (R12897, EC 2.7.1.-). Catalysed by hydroxyethylthiazole kinase: 108465327.

Modules complete in this genome:
Riboflavin biosynthesis, plants and bacteria, GTP => riboflavin/FMN/FAD (M00125)
